# RNA processing > RNA modification > mRNA methylation > adenosine N6-methyltransferase complex > VIR regulatory component

Organism: Arabidopsis thaliana
Source: MapMan bin assignment (Mercator4 X4, Ensembl Plants 39)

Genes assigned to this bin (1):
- EMB2016 (embryo defective 2016)

Identifier: 16.7.8.1.4
Parent bin: RNA processing > RNA modification > mRNA methylation > adenosine N6-methyltransferase complex
